folate transformations II (plants)

Organism: Oryza sativa japonica
Source: OryzaCyc PMN 17 (computationally predicted pathway/genome database)

Identifier: PWY-3841
Pathway class: Folate Transformations
References: PMID 11337394, 11960743, 1916088, 8480361, 11752472, 8912628

Summary:
Supporting evidence for this pathway in Oryza sativa Japonica Group: This pathway is on the list of Common Viridiplantae Pathways (CVP) generated for the COMET project, which includes pathways that are thought to be present in all or most Viridiplantae species including algae. All UPP pathways are automatically imported into databases regardless of Pathologic predictions. Summary from MetaCyc: General Background This pathway describes the formation of the formyl and methyl derivatives of tetrahydrofolate (vitamin B9) [PMID 9190084, 10785666]. Folates are involved in a wide range of key metabolic functions in plants [PMID 11960743, 12644692], mediating fluxes through C1-pathways with a high demand for methylated compounds such as secondary metabolites [PMID 11337394]. Plants prefer the polyglutamylated forms of folates (compare folate polyglutamylation, glutamate removal from folates) since the turnover rate of those compounds is markedly increased [PMID 9190084] and meets the high demands for folates as observed in plants [PMID 11960743]. In addition the polyglutamylated forms of folate facilitate the retention of the vitamin within the cell and its subcellular compartments [PMID 1916088]. The plant enzymes involved in this pathway, although essentially catalyzing the same steps, have been found to differ in many regards from their bacterial counterparts [PMID 9190084, 14745019, 15500462]. Folates are tripartite molecules and are made up of pterin, p-aminobenzoate (PABA) and glutamate moieties. The one-carbon units are either attached to the N-5 of the pterin moietie, to the N-10 of the PABA moiety or are brigded in between those two (as in 5,10-methenyl or methylene-THF). The different forms of folates are easily converted into each other through a tight network of reactions (folate transformations I). Most of the enzymes have been identified in plants but some of them, such as the formyltetrahydrofolate deformylase, presumably involved in the mutual conversion of tetrahydrofolate and its 10-formyl derivative, remain to be demonstrated. Among the folates N5-formyl-tetrahydrofolate is the most enigmatic. Even though N5-formyl-tetrahydrofolate is the only folate derivative that does not serve as a cofactor in C1 metabolism, it is the most common and stable form of folates found in plants [PMID 8480361]. Moreover, N5-formyl-tetrahydrofolate is known to inhibit most of the folate-dependent enzymes at physiological concentrations. The biological role of this compound is still poorly understood, although it has been proposed to participate in the regulation of essential biosynthetic steps such as the formation of serine during photorespiration [PMID 15888445, 12207015]. The complete set of folate enzymes is only present in mitochondria. However, the recent discovery that folylpolyglutamate synthases are present in cytosol, mitochondria and plastids with each of them encoded by a different gene in Arabidopsis thaliana [PMID 11752472] points to the fact that at least parts of the pathway can be carried out independently in those compartments. Interestingly, the enzyme hydrolyzing the polyglutamylated folates (γ-glutamyl hydrolase) has been found to be an extracellular enzyme in plants [PMID 8912628]. Further understanding of the transport and conversions of folates and their derivatives within the different cell compartments, and their regulation, is required before attempting to genetically engineer this pathway.

Steps:
1. a 5,10-methylenetetrahydrofolate + dUMP => dTMP + a 7,8-dihydrofolate (EC 2.1.1.45; THYMIDYLATESYN-RXN)
   enzyme: thymidylate synthase, encoded by Os11g0484400, Os12g0446900, Os11g0615250
   follows step 6, 3
2. a 7,8-dihydrofolate + NADPH + H+ => a tetrahydrofolate + NADP+ (EC 1.5.1.3; DIHYDROFOLATEREDUCT-RXN)
   enzyme: dihydrofolate reductase, encoded by Os11g0484400, Os12g0446900, Os07g0687100, Os11g0615250, Os04g0450100
3. glycine + a tetrahydrofolate + NAD+ <=> a 5,10-methylenetetrahydrofolate + ammonium + CO2 + NADH (EC 1.4.1.27; GCVMULTI-RXN)
   enzyme: glycine cleavage system, encoded by Os06g0611900, Os03g0662000, Os05g0160000, Os04g0623800
   follows step 5
4. a 5,10-methylenetetrahydrofolate + NADH + H+ <=> a 5-methyltetrahydrofolate + NAD+ (EC 1.5.1.54; RXN-22438)
   no enzyme is linked to this step in the database
   follows step 6
5. L-homocysteine + a 5-methyltetrahydrofolate => L-methionine + a tetrahydrofolate (EC 2.1.1.13; HOMOCYSMETB12-RXN)
   no enzyme is linked to this step in the database
6. L-serine + a tetrahydrofolate <=> glycine + a 5,10-methylenetetrahydrofolate + H2O (EC 2.1.2.1; GLYOHMETRANS-RXN)
   enzyme: glycine hydroxymethyltransferase, encoded by Os03g0738400, Os05g0429000, Os01g0874900, Os11g0455800, Os12g0409000
   follows step 2
7. a 5,10-methylenetetrahydrofolate + NADP+ <=> a 5,10-methenyltetrahydrofolate + NADPH (EC 1.5.1.5; METHYLENETHFDEHYDROG-NADP-RXN)
   enzyme: methylenetetrahydrofolate dehydrogenase (NADP(+)), encoded by Os09g0327300, Os02g0120900, Os05g0150800
   follows step 3
8. a 5,10-methenyltetrahydrofolate + H2O => a (6S)-5-formyltetrahydrofolate + H+ (RXN-6321)
   no enzyme is linked to this step in the database
   follows step 9
9. a (6S)-5-formyltetrahydrofolate + ATP => a 5,10-methenyltetrahydrofolate + ADP + phosphate (EC 6.3.3.2; 5-FORMYL-THF-CYCLO-LIGASE-RXN)
   enzyme: 5-formyltetrahydrofolate cyclo-ligase, encoded by Os07g0578600
10. a 5,10-methenyltetrahydrofolate + H2O <=> an N10-formyltetrahydrofolate + H+ (EC 3.5.4.9; METHENYLTHFCYCLOHYDRO-RXN)
   enzyme: methenyltetrahydrofolate cyclohydrolase, encoded by Os09g0327300, Os02g0120900, Os05g0150800
   follows step 7
11. a tetrahydrofolate + ATP + formate <=> an N10-formyltetrahydrofolate + ADP + phosphate (EC 6.3.4.3; FORMATETHFLIG-RXN)
   enzyme: formate--tetrahydrofolate ligase, encoded by Os09g0446800
   follows step 5, 2

Genes (19): Os11g0484400, Os12g0446900, Os11g0615250, Os07g0687100, Os04g0450100, Os06g0611900, Os03g0662000, Os05g0160000, Os04g0623800, Os03g0738400, Os05g0429000, Os01g0874900, Os11g0455800, Os12g0409000, Os09g0327300, Os02g0120900, Os05g0150800, Os07g0578600, Os09g0446800
